MapMan bin: RNA processing > RNA modification > tRNA methylation > tRNA guanosine-methyltransferase (TRM1)
Species: Physcomitrium patens
Database: MapMan bin assignment (PLAZA 5.0)
Identifier: 16.5.7.6
Parent bin: RNA processing > RNA modification > tRNA methylation

Genes assigned to this bin (1):
- LOC112293118 (tRNA (guanine(26)-N(2))-dimethyltransferase 2)
